SLC12A9: predicted functional interactions
Reactome functional interaction network. Organism: Homo sapiens.

SLC12A9 has a predicted functional interaction (classifier score) with SLC41A3 (0.93).